(R)-mevalonate biosynthesis in Calcarius ornatus

Class: Metabolic intermediate biosynthesis. Proteins placed by automatic annotation (unreviewed entries).

Sub-pathway: (R)-mevalonate from acetyl-CoA
Step 2 of 3: hydroxymethylglutaryl-CoA synthase (EC 2.3.3.10). Genes: Hmgcs1 (CALORN_R06048, A0A851ZPJ9), Hmgcs2 (CALORN_R03594, A0A851ZZT2)
  acetoacetyl-CoA + acetyl-CoA + H2O = (3S)-3-hydroxy-3-methylglutaryl-CoA + CoA + H(+) [RHEA:10188]
Step 3 of 3: hydroxymethylglutaryl-CoA reductase (NADPH) (EC 1.1.1.34). Genes: Hmgcr (CALORN_R03115, A0A851ZU00)
  (R)-mevalonate + 2 NADP(+) + CoA = (3S)-3-hydroxy-3-methylglutaryl-CoA + 2 NADPH + 2 H(+) [RHEA:15989]
